Organism: candidate division MSBL1 archaeon SCGC-AAA261G05. Proteins placed by automatic annotation (unreviewed entries).

Sub-pathway: (S)-dihydroorotate from bicarbonate
Step 2 of 3: aspartate carbamoyltransferase (EC 2.1.3.2). Genes: pyrB (AKJ47_01605, A0A133VBI2)
  carbamoyl phosphate + L-aspartate = N-carbamoyl-L-aspartate + phosphate + H(+) [RHEA:20013]
Step 3 of 3: dihydroorotase (EC 3.5.2.3). Genes: pyrC (AKJ47_01600, A0A133VBM4)
  (S)-dihydroorotate + H2O = N-carbamoyl-L-aspartate + H(+) [RHEA:24296]

Sub-pathway: UMP from orotate
Step 1 of 2: orotate phosphoribosyltransferase (EC 2.4.2.10). Genes: pyrE (AKJ47_01620, A0A133VBJ3)
  orotidine 5'-phosphate + diphosphate = orotate + 5-phospho-alpha-D-ribose 1-diphosphate [RHEA:10380]
Step 2 of 2: orotidine-5'-phosphate decarboxylase (EC 4.1.1.23). Genes: pyrF (AKJ47_01615, A0A133VBL7)
  orotidine 5'-phosphate + H(+) = UMP + CO2 [RHEA:11596]

Not placed at a step:
Member. Genes: pyrD (AKJ47_01590, A0A133VBM3)
  (S)-dihydroorotate + A = orotate + AH2 [RHEA:18073]
Other members. Genes: pyrK (AKJ47_01595, A0A133VBJ1)

Pathway: UMP biosynthesis via de novo pathway (pyrimidine metabolism) in candidate division MSBL1 archaeon SCGC-AAA261G05.
